# Pyrimidine metabolism - Corynebacterium auris
KEGG pathway caui00240
Organism: Corynebacterium auris (Prokaryotes > Bacteria > Actinomycetota > Corynebacterium)
Derived from the reference map by orthology, which does not show that the pathway is active here.
Only part of this genome's gene assignments is listed here.
Class: Metabolism > Nucleotide metabolism

Pyrimidine deoxyribonucleotide biosynthesis, UDP => dTTP (module M00938, complete in this genome)
1) UDP => dUDP. dUDP + Thioredoxin disulfide + H2O <=> Thioredoxin + UDP (R02018, EC 1.17.4.1). Catalysed by ribonucleoside-diphosphate reductase alpha chain: nrdE2 (CAURIS_08985); ribonucleoside-diphosphate reductase beta chain: nrdF1 (CAURIS_02710), nrdF2 (CAURIS_08975).
2) dUDP <=> dUTP. ATP + dUDP <=> ADP + dUTP (R02331, EC 2.7.4.6). Catalysed by nucleoside-diphosphate kinase: ndk (CAURIS_08550).
3) dUTP => dUMP. dUTP + H2O <=> dUMP + Diphosphate (R02100, EC 3.6.1.23). Catalysed by dUTP diphosphatase: dut (CAURIS_06535).
4) dUMP => dTMP. dUMP + 5,10-Methylenetetrahydrofolate <=> Dihydrofolate + dTMP (R02101, EC 2.1.1.45). Catalysed by thymidylate synthase: thyA (CAURIS_03390). Alternatively: 5,10-Methylenetetrahydrofolate + dUMP + NADPH + H+ <=> Tetrahydrofolate + dTMP + NADP+ (R06613, EC 2.1.1.148). Catalysed by thymidylate synthase (FAD): thyX (CAURIS_06875).
5) dTMP => dTDP. ATP + dTMP <=> ADP + dTDP (R02094, EC 2.7.4.9). Catalysed by dTMP kinase: tmk (CAURIS_02825).
6) dTDP <=> dTTP. ATP + dTDP <=> ADP + dTTP (R02093, EC 2.7.4.6). Catalysed by nucleoside-diphosphate kinase: ndk.

Deoxyribonucleotide biosynthesis, ADP/GDP/CDP/UDP => dATP/dGTP/dCTP/dUTP (module M00053, complete in this genome)
1) ADP => dADP. dADP + Thioredoxin disulfide + H2O <=> Thioredoxin + ADP (R02017, EC 1.17.4.1). Catalysed by ribonucleoside-diphosphate reductase alpha chain: nrdE2; ribonucleoside-diphosphate reductase beta chain: nrdF1, nrdF2.
2) dADP => dATP. ATP + dADP <=> ADP + dATP (R01137, EC 2.7.4.6). Catalysed by nucleoside-diphosphate kinase: ndk.
3) New starting compound: GDP => dGDP. dGDP + Thioredoxin disulfide + H2O <=> GDP + Thioredoxin (R02019, EC 1.17.4.1). Catalysed by ribonucleoside-diphosphate reductase alpha chain: nrdE2; ribonucleoside-diphosphate reductase beta chain: nrdF1, nrdF2.
4) dGDP => dGTP. ATP + dGDP <=> ADP + dGTP (R01857, EC 2.7.4.6). Catalysed by nucleoside-diphosphate kinase: ndk.
5) New starting compound: CDP => dCDP. dCDP + Thioredoxin disulfide + H2O <=> Thioredoxin + CDP (R02024, EC 1.17.4.1). Catalysed by ribonucleoside-diphosphate reductase alpha chain: nrdE2; ribonucleoside-diphosphate reductase beta chain: nrdF1, nrdF2.
6) dCDP <=> dCTP. ATP + dCDP <=> ADP + dCTP (R02326, EC 2.7.4.6). Catalysed by nucleoside-diphosphate kinase: ndk.
7) New starting compound: UDP => dUDP. Reaction R02018 (nrdE2, nrdF1, nrdF2), as in step 1 of module M00938.
8) dUDP <=> dUTP. Reaction R02331 (ndk), as in step 2 of module M00938.

Pyrimidine ribonucleotide biosynthesis, UMP => UDP/UTP,CDP/CTP (module M00052, partly present)
1) UMP <=> UDP. ATP + UMP <=> ADP + UDP (R00158, EC 2.7.4.22). Catalysed by uridylate kinase: pyrH (CAURIS_07065).
2) UDP <=> UTP. ATP + UDP <=> ADP + UTP (R00156, EC 2.7.4.6). Catalysed by nucleoside-diphosphate kinase: ndk.
3) UTP => CTP. Reaction R00571 or R00573.
4) CTP <=> CDP. ATP + CDP <=> ADP + CTP (R00570, EC 2.7.4.6). Catalysed by nucleoside-diphosphate kinase: ndk.

Further reactions
  L-Glutamine => Carbamoyl phosphate. 2 ATP + L-Glutamine + HCO3- + H2O <=> 2 ADP + Orthophosphate + L-Glutamate + Carbamoyl phosphate (R00575, EC 6.3.5.5). Catalysed by carbamoyl-phosphate synthase large subunit: carB1 (CAURIS_06190); carbamoyl-phosphate synthase small subunit: carA (CAURIS_06195).
  Carbamoyl phosphate => N-Carbamoyl-L-aspartate. Carbamoyl phosphate + L-Aspartate <=> Orthophosphate + N-Carbamoyl-L-aspartate (R01397, EC 2.1.3.2). Catalysed by aspartate carbamoyltransferase catalytic subunit: pyrB (CAURIS_06205).
  N-Carbamoyl-L-aspartate <=> (S)-Dihydroorotate. (S)-Dihydroorotate + H2O <=> N-Carbamoyl-L-aspartate (R01993, EC 3.5.2.3). Catalysed by dihydroorotase: pyrC (CAURIS_06200).
  (S)-Dihydroorotate <=> Orotate. (S)-Dihydroorotate + Quinone <=> Orotate + Hydroquinone (R01868, EC 1.3.5.2). Catalysed by dihydroorotate dehydrogenase: pyrD (CAURIS_05795).
  Orotate + 5-Phospho-alpha-D-ribose 1-diphosphate <=> Orotidine 5'-phosphate. Orotidine 5'-phosphate + Diphosphate <=> Orotate + 5-Phospho-alpha-D-ribose 1-diphosphate (R01870, EC 2.4.2.10). Catalysed by orotate phosphoribosyltransferase: pyrE (CAURIS_10005).
  Uracil => UMP. UMP + Diphosphate <=> Uracil + 5-Phospho-alpha-D-ribose 1-diphosphate (R00966, EC 2.4.2.9). Catalysed by uracil phosphoribosyltransferase: upp (CAURIS_02565); pyrimidine operon attenuation protein / uracil phosphoribosyltransferase: pyrR (CAURIS_06210).
  UMP => Uridine. UMP + H2O <=> Uridine + Orthophosphate (R00963, EC 3.1.3.5). Catalysed by 5'-nucleotidase: yhcR (CAURIS_04375).
  Uridine => Uracil. Uridine + H2O <=> Uracil + D-Ribose (R01080, EC 3.2.2.3). Catalysed by inosine/uridine nucleosidase: rihB (CAURIS_08010).
  dUMP => dUDP. ATP + dUMP <=> ADP + dUDP (R02098, EC 2.7.4.9). Catalysed by dTMP kinase: tmk.
  dUMP => Deoxyuridine. dUMP + H2O <=> Deoxyuridine + Orthophosphate (R02102, EC 3.1.3.5). Catalysed by 5'-nucleotidase: yhcR.
  dTMP => Thymidine. dTMP + H2O <=> Thymidine + Orthophosphate (R01569, EC 3.1.3.5). Catalysed by 5'-nucleotidase: yhcR.
  dTTP => dTMP. dTTP + H2O <=> dTMP + Diphosphate (R11323, EC 3.6.1.-). Catalysed by nucleoside triphosphate pyrophosphatase: maf (CAURIS_02645).
  UTP => UMP. UTP + H2O <=> UMP + Diphosphate (R00662, EC 3.6.1.-). Catalysed by nucleoside triphosphate pyrophosphatase: maf.
  CTP => CMP. CTP + H2O <=> CMP + Diphosphate (R00515, EC 3.6.1.-). Catalysed by nucleoside triphosphate pyrophosphatase: maf.
  CMP => Cytidine. CMP + H2O <=> Cytidine + Orthophosphate (R00511, EC 3.1.3.5). Catalysed by 5'-nucleotidase: yhcR.
  CMP <=> CDP. ATP + CMP <=> ADP + CDP (R00512, EC 2.7.4.25). Catalysed by CMP/dCMP kinase: cmk (CAURIS_05505).
  dCMP => Deoxycytidine. dCMP + H2O <=> Deoxycytidine + Orthophosphate (R01664, EC 3.1.3.5). Catalysed by 5'-nucleotidase: yhcR.
  dCMP <=> dCDP. ATP + dCMP <=> ADP + dCDP (R01665, EC 2.7.4.25). Catalysed by CMP/dCMP kinase: cmk.
  2'-Deoxy-5-hydroxymethylcytidine-5'-diphosphate => 2'-Deoxy-5-hydroxymethylcytidine-5'-triphosphate. 2'-Deoxy-5-hydroxymethylcytidine-5'-diphosphate + ATP <=> 2'-Deoxy-5-hydroxymethylcytidine-5'-triphosphate + ADP (R00139, EC 2.7.4.6). Catalysed by nucleoside-diphosphate kinase: ndk.
  dCTP => dUTP. dCTP + H2O <=> dUTP + Ammonia (R02325, EC 3.5.4.13). Catalysed by dCTP deaminase: dcd (CAURIS_10205).

Modules complete in this genome
  Deoxyribonucleotide biosynthesis, ADP/GDP/CDP/UDP => dATP/dGTP/dCTP/dUTP (M00053)
  Pyrimidine deoxyribonucleotide biosynthesis, UDP => dTTP (M00938)
